A KEGG organism pathway
Organism: Gluconobacter japonicus (Prokaryotes > Bacteria > Alphaproteobacteria > Gluconobacter)
The steps and any description are KEGG's general ones. This genome's genes are matched to them by orthology.
Only part of this genome's gene assignments is listed here.

Reaction sequence 1
1) 3-Methyl-2-oxobutanoic acid + Acetyl-CoA => alpha-Isopropylmalate. alpha-Isopropylmalate + CoA <=> Acetyl-CoA + 3-Methyl-2-oxobutanoic acid + H2O (R01213, EC 2.3.3.13). Catalysed by 2-isopropylmalate synthase: ACQW08_08925.
2) alpha-Isopropylmalate <=> (2R,3S)-3-Isopropylmalate. alpha-Isopropylmalate <=> 2-Isopropylmaleate + H2O (R03968, EC 4.2.1.33). Catalysed by 3-isopropylmalate/(R)-2-methylmalate dehydratase small subunit: leuD (ACQW08_02995). Then: (2R,3S)-3-Isopropylmalate <=> 2-Isopropylmaleate + H2O (R04001, EC 4.2.1.33). Catalysed by 3-isopropylmalate/(R)-2-methylmalate dehydratase small subunit: leuD.
3) (2R,3S)-3-Isopropylmalate => 4-Methyl-2-oxopentanoate. (2R,3S)-3-Isopropylmalate + NAD+ <=> (2S)-2-Isopropyl-3-oxosuccinate + NADH + H+ (R04426, EC 1.1.1.85). Catalysed by 3-isopropylmalate dehydrogenase: leuB (ACQW08_03000). Then: 4-Methyl-2-oxopentanoate + CO2 <=> (2S)-2-Isopropyl-3-oxosuccinate (R01652). Non-enzymatic.

Further reactions
  Pyruvate => (S)-2-Acetolactate. (S)-2-Acetolactate + CO2 <=> 2 Pyruvate (R00226, EC 2.2.1.6). Catalysed by acetolactate synthase I/III small subunit: ilvN (ACQW08_12360).
  2-Oxobutanoate => (S)-2-Aceto-2-hydroxybutanoate. Pyruvate + 2-Oxobutanoate <=> (S)-2-Aceto-2-hydroxybutanoate + CO2 (R08648, EC 2.2.1.6). Catalysed by acetolactate synthase I/III small subunit: ilvN.
  (R)-2-Methylmalate => 2-Methylmaleate. (R)-2-Methylmalate <=> 2-Methylmaleate + H2O (R03896, EC 4.2.1.35). Catalysed by 3-isopropylmalate/(R)-2-methylmalate dehydratase small subunit: leuD.
  2-Methylmaleate => D-erythro-3-Methylmalate. 2-Methylmaleate + H2O <=> D-erythro-3-Methylmalate (R03898, EC 4.2.1.35). Catalysed by 3-isopropylmalate/(R)-2-methylmalate dehydratase small subunit: leuD.
  D-erythro-3-Methylmalate => 2-Oxobutanoate. 2-Oxobutanoate + CO2 + NADH + H+ <=> D-erythro-3-Methylmalate + NAD+ (R00994, EC 1.1.1.85). Catalysed by 3-isopropylmalate dehydrogenase: leuB.

The pathway described above: Valine, leucine and isoleucine biosynthesis - Gluconobacter japonicus
KEGG pathway gjo00290
Class: Metabolism > Amino acid metabolism

Modules complete in this genome
  Isoleucine biosynthesis, threonine => 2-oxobutanoate => isoleucine (M00570)
